NAD metabolism in Cryptobacterium curtum DSM 15641
Subsystem of AGORA2 Cryptobacterium curtum DSM 15641, a genome-scale metabolic model of Cryptobacterium curtum DSM 15641, version 2.01. It holds 11 reactions and 8 genes.

reaction | equation | compartment | EC | gene rule | PMID
NAD Kinase | ATP + NAD+ => ADP + H+ + NADP+ | cytosol | 2.7.1.23 | g.1643.peg.1206 | -
NAD kinase (dTTP) | dTTP + NAD+ => dTDP + H+ + NADP+ | cytosol | 2.7.1.23 | g.1643.peg.1206 | -
nicotinamide-nucleotide adenylyltransferase | ATP + H+ + NMN => NAD+ + Diphosphate | cytosol | 2.7.7.1, 2.7.7.18 | g.1643.peg.263 | -
NMN phosphatase | ADP + H+ + NMN => ATP + N-Ribosylnicotinamide | cytosol | 3.1.3.2 | g.1643.peg.1019 | -
Purine-Nucleoside Phosphorylase | phosphate + N-Ribosylnicotinamide <=> H+ + Nicotinamide + alpha-D-Ribose 1-phosphate | cytosol | 2.4.2.-, 2.4.2.1 | g.1643.peg.1172 | -
nicotinamidase | H2O + Nicotinamide => Nicotinate + Ammonium | cytosol | 3.5.1.19 | g.1643.peg.1194 | -
NAPRTase | H+ + Nicotinate + 5-Phospho-alpha-D-ribose 1-diphosphate => Nicotinate D-ribonucleotide + Diphosphate | cytosol | 2.4.2.11 | g.1643.peg.1136 | -
Nicotinate-Nucleotide Adenylyltransferase | ATP + H+ + Nicotinate D-ribonucleotide => Deamino-NAD+ + Diphosphate | cytosol | 2.7.7.1, 2.7.7.18 | 469378.5.575.peg | -
NAD synthase (nh3) | ATP + Deamino-NAD+ + Ammonium => AMP + H+ + NAD+ + Diphosphate | cytosol | 6.3.1.5, 6.3.5.1 | 469378.5.1124.peg | -
Nicotinate-nucleotide dimethylbenzimidazole phosphoribosyltransferase | 5,6-Dimethylbenzimidazole + Nicotinate D-ribonucleotide => N1-(5-Phospho-alpha-D-ribosyl)-5,6-dimethylbenzimidazole + H+ + Nicotinate | cytosol | 2.4.2.21 | - | -
nucleotide phosphatase | H+ + Nicotinate + alpha-D-Ribose 1-phosphate <=> Nicotinate D-ribonucleoside + phosphate | cytosol | 2.4.2.1 | g.1643.peg.1172 | -